# Mismatch repair - Streptococcus lactarius
KEGG pathway slat03430
Organism: Streptococcus lactarius (Prokaryotes > Bacteria > Bacilli > Streptococcus)
Genes are placed on KEGG's reference pathway by orthology. The organism may not use every step.
Class: Genetic Information Processing > Replication and repair

Genes:
* mutS (J4854_09995): DNA mismatch repair protein MutS [K03555]
* J4854_09075: endonuclease MutS2 [K07456]
* mutL (J4854_09980): DNA mismatch repair endonuclease MutL [K03572]
* pcrA (J4854_04385): DNA helicase PcrA [K03657; EC 5.6.2.4]
* J4854_03165: exodeoxyribonuclease VII large subunit [K03601; EC 3.1.11.6]
* J4854_03170: exodeoxyribonuclease VII small subunit [K03602; EC 3.1.11.6]
* recJ (J4854_07075): single-stranded-DNA-specific exonuclease RecJ [K07462; EC 3.1.-.-]
* J4854_01225: single-stranded DNA-binding protein [K03111]
* ssb (J4854_04140): single-stranded DNA-binding protein [K03111]
* J4854_08625: single-stranded DNA-binding protein [K03111]
* J4854_04345: DNA polymerase III subunit alpha [K02337; EC 2.7.7.7]
* J4854_01660: PolC-type DNA polymerase III [K03763; EC 2.7.7.7]
* dnaN (J4854_00025): DNA polymerase III subunit beta [K02338; EC 2.7.7.7]
* dnaX (J4854_06950): DNA polymerase III subunit gamma/tau [K02343; EC 2.7.7.7]
* J4854_03680: DNA polymerase III subunit delta [K02340; EC 2.7.7.7]
* J4854_07930: DNA polymerase III subunit delta' [K02341; EC 2.7.7.7]
* J4854_04055: 3'-5' exoribonuclease [K02342; EC 2.7.7.7]
* J4854_09190: 3'-5' exonuclease [K02342; EC 2.7.7.7]
* ligA (J4854_04735): NAD-dependent DNA ligase LigA [K01972; EC 6.5.1.2]
